CDP-diacylglycerol biosynthesis in Pyramidobacter porci

Class: Phospholipid metabolism. Proteins placed by automatic annotation (unreviewed entries).

Sub-pathway: CDP-diacylglycerol from sn-glycerol 3-phosphate
Step 3 of 3: phosphatidate cytidylyltransferase (EC 2.7.7.41). Genes: FYJ74_10290 (A0A6L5YEF5)
  a 1,2-diacyl-sn-glycero-3-phosphate + CTP + H(+) = a CDP-1,2-diacyl-sn-glycerol + diphosphate [RHEA:16229]
